Organism: Parabacteroides goldsteinii dnLKV18. Proteins placed by automatic annotation (unreviewed entries).

Sub-pathway: 1,4-dihydroxy-2-naphthoate from chorismate
Step 2 of 7: 2-succinyl-5-enolpyruvyl-6-hydroxy-3-cyclohexene-1-carboxylic-acid synthase (EC 2.2.1.9). Genes: menD (C803_01094, S0GKB9)
  isochorismate + 2-oxoglutarate + H(+) = 5-enolpyruvoyl-6-hydroxy-2-succinyl-cyclohex-3-ene-1-carboxylate + CO2 [RHEA:25593]
Step 6 of 7: 1,4-dihydroxy-2-naphthoyl-CoA synthase (EC 4.1.3.36). Genes: menB (C803_01095, S0GR54)
  2-succinylbenzoyl-CoA + H(+) = 1,4-dihydroxy-2-naphthoyl-CoA + H2O [RHEA:26562]

Pathway: 1,4-dihydroxy-2-naphthoate biosynthesis (quinol/quinone metabolism) in Parabacteroides goldsteinii dnLKV18.
